A KEGG organism pathway
Organism: Microbacterium resistens (Prokaryotes > Bacteria > Actinomycetota > Microbacterium)
The steps and any description are KEGG's general ones. This genome's genes are matched to them by orthology.

## Genes
* K8F61_01855: 23S ribosomal RNA [K01980]
* K8F61_16570: 23S ribosomal RNA [K01980]
* rrf (K8F61_01860): 5S ribosomal RNA [K01985]
* rrf (K8F61_16575): 5S ribosomal RNA [K01985]
* rpsA (K8F61_02660): 30S ribosomal protein S1 [K02945]
* rpsB (K8F61_05855): 30S ribosomal protein S2 [K02967]
* rpsC (K8F61_17585): 30S ribosomal protein S3 [K02982]
* rpsD (K8F61_04465): 30S ribosomal protein S4 [K02986]
* rpsE (K8F61_17635): 30S ribosomal protein S5 [K02988]
* rpsF (K8F61_13820): 30S ribosomal protein S6 [K02990]
* rpsG (K8F61_17425): 30S ribosomal protein S7 [K02992]
* rpsH (K8F61_17620): 30S ribosomal protein S8 [K02994]
* rpsI (K8F61_17730): 30S ribosomal protein S9 [K02996]
* rpsJ (K8F61_17550): 30S ribosomal protein S10 [K02946]
* rpsK (K8F61_17690): 30S ribosomal protein S11 [K02948]
* rpsL (K8F61_17420): 30S ribosomal protein S12 [K02950]
* rpsM (K8F61_17685): 30S ribosomal protein S13 [K02952]
* rpsN (K8F61_14145): 30S ribosomal protein S14 [K02954]
* rpsO (K8F61_07035): 30S ribosomal protein S15 [K02956]
* rpsP (K8F61_05935): 30S ribosomal protein S16 [K02959]
* rpsQ (K8F61_17600): 30S ribosomal protein S17 [K02961]
* rpsR (K8F61_13830): 30S ribosomal protein S18 [K02963]
* rpsS (K8F61_17575): 30S ribosomal protein S19 [K02965]
* rpsT (K8F61_03355): 30S ribosomal protein S20 [K02968]
* rplA (K8F61_09060): 50S ribosomal protein L1 [K02863]
* rplB (K8F61_17570): 50S ribosomal protein L2 [K02886]
* rplC (K8F61_17555): 50S ribosomal protein L3 [K02906]
* rplD (K8F61_17560): 50S ribosomal protein L4 [K02926]
* rplE (K8F61_17615): 50S ribosomal protein L5 [K02931]
* rplF (K8F61_17625): 50S ribosomal protein L6 [K02933]
* rplI (K8F61_13835): 50S ribosomal protein L9 [K02939]
* rplJ (K8F61_18035): 50S ribosomal protein L10 [K02864]
* rplK (K8F61_09065): 50S ribosomal protein L11 [K02867]
* rplL (K8F61_18040): 50S ribosomal protein L7/L12 [K02935]
* rplM (K8F61_17725): 50S ribosomal protein L13 [K02871]
* rplN (K8F61_17605): 50S ribosomal protein L14 [K02874]
* rplO (K8F61_17645): 50S ribosomal protein L15 [K02876]
* rplP (K8F61_17590): 50S ribosomal protein L16 [K02878]
* rplQ (K8F61_17700): 50S ribosomal protein L17 [K02879]
* rplR (K8F61_17630): 50S ribosomal protein L18 [K02881]
* rplS (K8F61_05900): 50S ribosomal protein L19 [K02884]
* rplT (K8F61_01765): 50S ribosomal protein L20 [K02887]
* rplU (K8F61_02970): 50S ribosomal protein L21 [K02888]
* rplV (K8F61_17580): 50S ribosomal protein L22 [K02890]
* rplW (K8F61_17565): 50S ribosomal protein L23 [K02892]
* rplX (K8F61_17610): 50S ribosomal protein L24 [K02895]
* K8F61_00765: 50S ribosomal protein L25/general stress protein Ctc [K02897]
* rpmA (K8F61_02975): 50S ribosomal protein L27 [K02899]
* rpmB (K8F61_14135): 50S ribosomal protein L28 [K02902]
* rpmC (K8F61_17595): 50S ribosomal protein L29 [K02904]
* rpmD (K8F61_17640): 50S ribosomal protein L30 [K02907]
* K8F61_03855: type B 50S ribosomal protein L31 [K02909]
* rpmF (K8F61_06040): 50S ribosomal protein L32 [K02911]
* rpmG (K8F61_14140): 50S ribosomal protein L33 [K02913]
* rpmH (K8F61_13575): 50S ribosomal protein L34 [K02914]
* rpmI (K8F61_01760): 50S ribosomal protein L35 [K02916]
* rpmJ (K8F61_17680): 50S ribosomal protein L36 [K02919]

This pathway is Ribosome - Microbacterium resistens.
KEGG pathway mrn03010
Class: Genetic Information Processing > Translation
